Fatty acid biosynthesis in Photobacterium phosphoreum
Subsystem of Photobacterium_phosphoreum_A12_bc58__testmultiplegenomes.RAST.fbamodel (TheMEMOLab/SalmonMicrobialGenomeAtlas_SMGA), a genome-scale metabolic model of Photobacterium phosphoreum. It holds 35 reactions and 27 genes.
The model file names no subsystems; reactions are grouped by the subsystem or pathway that their identifiers have in BiGG, VMH, KEGG or MetaCyc, so a group may be only a fragment of its pathway.

1. (3R)-3-Hydroxybutanoyl-[acyl-carrier-protein] hydro-lyase (rxn05334_c0), EC 2.3.1.85, 2.3.1.86, 4.2.1.58
   (R)-3-Hydroxyoctanoyl-[acyl-carrier protein] <-> H2O + (2E)-Octenoyl-[acp]  (cytosol_0)
   Genes: (Photobacterium_phosphoreum_A12_bc58__testmultiplegenomes.RAST.CDS.3353 or Photobacterium_phosphoreum_A12_bc58__testmultiplegenomes.RAST.CDS.3354) or (Photobacterium_phosphoreum_A12_bc58__testmultiplegenomes.RAST.CDS.2332 or Photobacterium_phosphoreum_A12_bc58__testmultiplegenomes.RAST.CDS.2333)

2. Octanoyl acyl carrier protein malonyl CoA C acyltransferasedecarboxylating oxoacyl and enoyl reducing (rxn05325_c0), EC 1.3.1.9, 2.3.1.86
   NADH + H+ + (2E)-Octenoyl-[acp] -> NAD + Octanoyl-ACP  (cytosol_0)
   Genes: Photobacterium_phosphoreum_A12_bc58__testmultiplegenomes.RAST.CDS.1868

3. Octanoyl acyl carrier protein malonyl acyl carrier protein C acyltransferase decarboxylating (rxn05343_c0), EC 2.3.1.179, 2.3.1.180, 2.3.1.41
   Octanoyl-ACP + Malonyl-acyl-carrierprotein- -> CO2 + 3-oxodecanoyl-acp + ACP  (cytosol_0)
   Genes: Photobacterium_phosphoreum_A12_bc58__testmultiplegenomes.RAST.CDS.3101 or (Photobacterium_phosphoreum_A12_bc58__testmultiplegenomes.RAST.CDS.3517 or Photobacterium_phosphoreum_A12_bc58__testmultiplegenomes.RAST.CDS.2879) or Photobacterium_phosphoreum_A12_bc58__testmultiplegenomes.RAST.CDS.4068 or Photobacterium_phosphoreum_A12_bc58__testmultiplegenomes.RAST.CDS.4083

4. (3R)-3-Hydroxydecanoyl-[acyl-carrier-protein]:NADP+ oxidoreductase (rxn05338_c0), EC 1.1.1.100, 2.3.1.85, 2.3.1.86
   NADP + (R)-3-Hydroxydecanoyl-[acyl-carrier protein] <-> NADPH + H+ + 3-oxodecanoyl-acp  (cytosol_0)
   Genes: Photobacterium_phosphoreum_A12_bc58__testmultiplegenomes.RAST.CDS.4066 or (Photobacterium_phosphoreum_A12_bc58__testmultiplegenomes.RAST.CDS.2882 or Photobacterium_phosphoreum_A12_bc58__testmultiplegenomes.RAST.CDS.2881)

5. Acyl carrier protein acetyltransferase (rxn05458_c0)
   CoA + H+ + hexadecanoyl-acp <-> Palmitoyl-CoA + ACP  (cytosol_0)
   Genes: Photobacterium_phosphoreum_A12_bc58__testmultiplegenomes.RAST.CDS.2883

6. Malonyl CoA acyl carrier protein S malonyltransferase (rxn05465_c0), EC 2.3.1.39, 2.3.1.85, 2.3.1.86
   H+ + Malonyl-CoA + ACP <-> CoA + Malonyl-acyl-carrierprotein-  (cytosol_0)
   Genes: (Photobacterium_phosphoreum_A12_bc58__testmultiplegenomes.RAST.CDS.2880 or Photobacterium_phosphoreum_A12_bc58__testmultiplegenomes.RAST.CDS.4079 or Photobacterium_phosphoreum_A12_bc58__testmultiplegenomes.RAST.CDS.4080) or Photobacterium_phosphoreum_A12_bc58__testmultiplegenomes.RAST.CDS.2883

7. butyryl acyl carrier protein malonyl acyl carrier protein C acyltransferase decarboxylating (rxn05346_c0), EC 2.3.1.179, 2.3.1.180, 2.3.1.41
   Butyryl-ACP + Malonyl-acyl-carrierprotein- -> CO2 + 3-Oxohexanoyl-[acp] + ACP  (cytosol_0)
   Genes: Photobacterium_phosphoreum_A12_bc58__testmultiplegenomes.RAST.CDS.3101 or (Photobacterium_phosphoreum_A12_bc58__testmultiplegenomes.RAST.CDS.4064 or Photobacterium_phosphoreum_A12_bc58__testmultiplegenomes.RAST.CDS.4065) or (Photobacterium_phosphoreum_A12_bc58__testmultiplegenomes.RAST.CDS.3517 or Photobacterium_phosphoreum_A12_bc58__testmultiplegenomes.RAST.CDS.2879) or Photobacterium_phosphoreum_A12_bc58__testmultiplegenomes.RAST.CDS.4068 or Photobacterium_phosphoreum_A12_bc58__testmultiplegenomes.RAST.CDS.4083

8. (3R)-3-Hydroxyhexanoyl-[acyl-carrier-protein]:NADP+ oxidoreductase (rxn05337_c0), EC 1.1.1.100, 2.3.1.85, 2.3.1.86
   NADP + D-3-Hydroxyhexanoyl-[acp] <-> NADPH + 3-Oxohexanoyl-[acp]  (cytosol_0)
   Genes: Photobacterium_phosphoreum_A12_bc58__testmultiplegenomes.RAST.CDS.4066 or (Photobacterium_phosphoreum_A12_bc58__testmultiplegenomes.RAST.CDS.2881 or Photobacterium_phosphoreum_A12_bc58__testmultiplegenomes.RAST.CDS.2882)

9. acetyl-CoA:[acyl-carrier-protein] S-acetyltransferase (rxn05349_c0), EC 2.3.1.179, 2.3.1.180, 2.3.1.38
   Acetyl-CoA + ACP <-> CoA + Acetyl-ACP  (cytosol_0)
   Genes: Photobacterium_phosphoreum_A12_bc58__testmultiplegenomes.RAST.CDS.2880 or Photobacterium_phosphoreum_A12_bc58__testmultiplegenomes.RAST.CDS.4080 or Photobacterium_phosphoreum_A12_bc58__testmultiplegenomes.RAST.CDS.4079

10. Acyl acyl carrier protein malonyl acyl carrier protein C acyltransferase decarboxylating (rxn05347_c0), EC 2.3.1.179, 2.3.1.180, 2.3.1.41
   Malonyl-acyl-carrierprotein- + Acetyl-ACP -> CO2 + Acetoacetyl-ACP + ACP  (cytosol_0)
   Genes: Photobacterium_phosphoreum_A12_bc58__testmultiplegenomes.RAST.CDS.3101 or (Photobacterium_phosphoreum_A12_bc58__testmultiplegenomes.RAST.CDS.4064 or Photobacterium_phosphoreum_A12_bc58__testmultiplegenomes.RAST.CDS.4065) or (Photobacterium_phosphoreum_A12_bc58__testmultiplegenomes.RAST.CDS.2879 or Photobacterium_phosphoreum_A12_bc58__testmultiplegenomes.RAST.CDS.3517) or Photobacterium_phosphoreum_A12_bc58__testmultiplegenomes.RAST.CDS.4068 or Photobacterium_phosphoreum_A12_bc58__testmultiplegenomes.RAST.CDS.4083

11. (3R)-3-Hydroxybutanoyl-[acyl-carrier protein]:NADP+ oxidoreductase (rxn05339_c0), EC 1.1.1.100, 2.3.1.85, 2.3.1.86
   NADP + (R)-3-Hydroxybutanoyl-[acyl-carrier protein] <-> NADPH + Acetoacetyl-ACP  (cytosol_0)
   Genes: Photobacterium_phosphoreum_A12_bc58__testmultiplegenomes.RAST.CDS.4066 or (Photobacterium_phosphoreum_A12_bc58__testmultiplegenomes.RAST.CDS.2881 or Photobacterium_phosphoreum_A12_bc58__testmultiplegenomes.RAST.CDS.2882)

12. hexanoyl acyl carrier protein malonyl acyl carrier protein C acyltransferase decarboxylating (rxn05350_c0), EC 2.3.1.179, 2.3.1.180, 2.3.1.41
   H+ + Hexanoyl-ACP + Malonyl-acyl-carrierprotein- -> CO2 + 3-oxooctanoyl-acp + ACP  (cytosol_0)
   Genes: Photobacterium_phosphoreum_A12_bc58__testmultiplegenomes.RAST.CDS.3101 or (Photobacterium_phosphoreum_A12_bc58__testmultiplegenomes.RAST.CDS.4065 or Photobacterium_phosphoreum_A12_bc58__testmultiplegenomes.RAST.CDS.4064) or (Photobacterium_phosphoreum_A12_bc58__testmultiplegenomes.RAST.CDS.3517 or Photobacterium_phosphoreum_A12_bc58__testmultiplegenomes.RAST.CDS.2879) or Photobacterium_phosphoreum_A12_bc58__testmultiplegenomes.RAST.CDS.4068 or Photobacterium_phosphoreum_A12_bc58__testmultiplegenomes.RAST.CDS.4083

13. (3R)-3-Hydroxyoctanoyl-[acyl-carrier-protein]:NADP+ oxidoreductase (rxn05341_c0), EC 1.1.1.100, 2.3.1.85, 2.3.1.86
   NADP + (R)-3-Hydroxyoctanoyl-[acyl-carrier protein] <-> NADPH + H+ + 3-oxooctanoyl-acp  (cytosol_0)
   Genes: Photobacterium_phosphoreum_A12_bc58__testmultiplegenomes.RAST.CDS.4066 or (Photobacterium_phosphoreum_A12_bc58__testmultiplegenomes.RAST.CDS.2881 or Photobacterium_phosphoreum_A12_bc58__testmultiplegenomes.RAST.CDS.2882)

14. FabH (rxn08766_c0), EC 2.3.1.180
   Acetyl-CoA + Malonyl-acyl-carrierprotein- -> CoA + CO2 + Acetoacetyl-ACP  (cytosol_0)
   Genes: Photobacterium_phosphoreum_A12_bc58__testmultiplegenomes.RAST.CDS.2884

15. Decanoyl acyl carrier protein malonyl acyl carrier protein C acyltransferase decarboxylating (rxn05348_c0), EC 2.3.1.179, 2.3.1.180, 2.3.1.41
   Decanoyl-ACP + Malonyl-acyl-carrierprotein- -> CO2 + 3-oxododecanoyl-acp + ACP  (cytosol_0)
   Genes: Photobacterium_phosphoreum_A12_bc58__testmultiplegenomes.RAST.CDS.3101 or (Photobacterium_phosphoreum_A12_bc58__testmultiplegenomes.RAST.CDS.2879 or Photobacterium_phosphoreum_A12_bc58__testmultiplegenomes.RAST.CDS.3517) or Photobacterium_phosphoreum_A12_bc58__testmultiplegenomes.RAST.CDS.4068 or Photobacterium_phosphoreum_A12_bc58__testmultiplegenomes.RAST.CDS.4083

16. (3R)-3-Hydroxydodecanoyl-[acyl-carrier-protein]:NADP+ oxidoreductase (rxn05340_c0), EC 1.1.1.100, 2.3.1.85, 2.3.1.86
   NADP + D-3-Hydroxydodecanoyl-[acp] <-> NADPH + 3-oxododecanoyl-acp  (cytosol_0)
   Genes: Photobacterium_phosphoreum_A12_bc58__testmultiplegenomes.RAST.CDS.2881 or Photobacterium_phosphoreum_A12_bc58__testmultiplegenomes.RAST.CDS.2882

17. dodecanoyl acyl carrier protein malonyl acyl carrier protein C acyltransferase decarboxylating (rxn05345_c0), EC 2.3.1.179, 2.3.1.180, 2.3.1.41
   Dodecanoyl-ACP + Malonyl-acyl-carrierprotein- -> CO2 + 3-oxotetradecanoyl-acp + ACP  (cytosol_0)
   Genes: Photobacterium_phosphoreum_A12_bc58__testmultiplegenomes.RAST.CDS.3101 or (Photobacterium_phosphoreum_A12_bc58__testmultiplegenomes.RAST.CDS.3517 or Photobacterium_phosphoreum_A12_bc58__testmultiplegenomes.RAST.CDS.2879) or Photobacterium_phosphoreum_A12_bc58__testmultiplegenomes.RAST.CDS.4068 or Photobacterium_phosphoreum_A12_bc58__testmultiplegenomes.RAST.CDS.4083

18. 3R 3 Hydroxytetradecanoyl acyl carrier protein NADP plus oxidoreductase (rxn05342_c0), EC 1.1.1.100, 2.3.1.85, 2.3.1.86
   NADP + HMA <-> NADPH + 3-oxotetradecanoyl-acp  (cytosol_0)
   Genes: Photobacterium_phosphoreum_A12_bc58__testmultiplegenomes.RAST.CDS.2881 or Photobacterium_phosphoreum_A12_bc58__testmultiplegenomes.RAST.CDS.2882

19. Tetradecanoyl acyl carrier protein malonyl acyl carrier protein C acyltransferase decarboxylating (rxn05344_c0), EC 2.3.1.179, 2.3.1.180, 2.3.1.41
   Myristoyl-ACP + Malonyl-acyl-carrierprotein- -> CO2 + 3-oxohexadecanoyl-acp + ACP  (cytosol_0)
   Genes: Photobacterium_phosphoreum_A12_bc58__testmultiplegenomes.RAST.CDS.3101 or (Photobacterium_phosphoreum_A12_bc58__testmultiplegenomes.RAST.CDS.4064 or Photobacterium_phosphoreum_A12_bc58__testmultiplegenomes.RAST.CDS.4065) or (Photobacterium_phosphoreum_A12_bc58__testmultiplegenomes.RAST.CDS.2879 or Photobacterium_phosphoreum_A12_bc58__testmultiplegenomes.RAST.CDS.3517) or Photobacterium_phosphoreum_A12_bc58__testmultiplegenomes.RAST.CDS.4068 or Photobacterium_phosphoreum_A12_bc58__testmultiplegenomes.RAST.CDS.4083

20. (3R)-3-Hydroxypalmitoyl-[acyl-carrier-protein]:NADP+ oxidoreductase (rxn05336_c0), EC 1.1.1.100, 2.3.1.85, 2.3.1.86
   NADP + R-3-hydroxypalmitoyl-acyl-carrierprotein- <-> NADPH + 3-oxohexadecanoyl-acp  (cytosol_0)
   Genes: Photobacterium_phosphoreum_A12_bc58__testmultiplegenomes.RAST.CDS.4066 or (Photobacterium_phosphoreum_A12_bc58__testmultiplegenomes.RAST.CDS.2882 or Photobacterium_phosphoreum_A12_bc58__testmultiplegenomes.RAST.CDS.2881)

21. (3R)-3-Hydroxybutanoyl-[acyl-carrier-protein] hydro-lyase (rxn05329_c0), EC 4.2.1.58
   (R)-3-Hydroxybutanoyl-[acyl-carrier protein] <-> H2O + But-2-enoyl-[acyl-carrier protein]  (cytosol_0)
   Genes: (Photobacterium_phosphoreum_A12_bc58__testmultiplegenomes.RAST.CDS.3353 or Photobacterium_phosphoreum_A12_bc58__testmultiplegenomes.RAST.CDS.3354) or (Photobacterium_phosphoreum_A12_bc58__testmultiplegenomes.RAST.CDS.2333 or Photobacterium_phosphoreum_A12_bc58__testmultiplegenomes.RAST.CDS.2332)

22. Butyryl acyl carrier protein malonyl CoA C acyltransferasedecarboxylating oxoacyl and enoyl reducing (rxn05322_c0), EC 1.3.1.9, 2.3.1.86
   NADH + 2 H+ + But-2-enoyl-[acyl-carrier protein] -> NAD + Butyryl-ACP  (cytosol_0)
   Genes: Photobacterium_phosphoreum_A12_bc58__testmultiplegenomes.RAST.CDS.1868

23. (3R)-3-Hydroxypalmitoyl-[acyl-carrier-protein] hydro-lyase (rxn05335_c0), EC 2.3.1.85, 2.3.1.86, 4.2.1.59
   HMA <-> H2O + (2E)-Tetradecenoyl-[acp]  (cytosol_0)
   Genes: Photobacterium_phosphoreum_A12_bc58__testmultiplegenomes.RAST.CDS.2332 or Photobacterium_phosphoreum_A12_bc58__testmultiplegenomes.RAST.CDS.2333

24. Tetradecanoyl acyl carrier protein malonyl CoA C acyltransferasedecarboxylating oxoacyl and enoyl reducing (rxn05323_c0), EC 1.3.1.9, 2.3.1.86
   NADH + 2 H+ + (2E)-Tetradecenoyl-[acp] -> NAD + Myristoyl-ACP  (cytosol_0)
   Genes: Photobacterium_phosphoreum_A12_bc58__testmultiplegenomes.RAST.CDS.1868

25. (3R)-3-Hydroxybutanoyl-[acyl-carrier-protein] hydro-lyase (rxn05330_c0), EC 2.3.1.85, 2.3.1.86, 4.2.1.58
   D-3-Hydroxyhexanoyl-[acp] <-> H2O + (2E)-Hexenoyl-[acp]  (cytosol_0)
   Genes: (Photobacterium_phosphoreum_A12_bc58__testmultiplegenomes.RAST.CDS.3353 or Photobacterium_phosphoreum_A12_bc58__testmultiplegenomes.RAST.CDS.3354) or (Photobacterium_phosphoreum_A12_bc58__testmultiplegenomes.RAST.CDS.2333 or Photobacterium_phosphoreum_A12_bc58__testmultiplegenomes.RAST.CDS.2332)

26. Hexanoyl acyl carrier protein malonyl CoA C acyltransferasedecarboxylating oxoacyl and enoyl reducing (rxn05326_c0), EC 1.3.1.9, 2.3.1.86
   NADH + H+ + (2E)-Hexenoyl-[acp] -> NAD + Hexanoyl-ACP  (cytosol_0)
   Genes: Photobacterium_phosphoreum_A12_bc58__testmultiplegenomes.RAST.CDS.1868

27. Palmitate:CoA ligase (AMP-forming) (rxn00947_c0), EC 6.2.1.3
   ATP + CoA + Palmitate -> PPi + AMP + H+ + Palmitoyl-CoA  (cytosol_0)
   Genes: Photobacterium_phosphoreum_A12_bc58__testmultiplegenomes.RAST.CDS.1691 or Photobacterium_phosphoreum_A12_bc58__testmultiplegenomes.RAST.CDS.1692 or Photobacterium_phosphoreum_A12_bc58__testmultiplegenomes.RAST.CDS.999 or Photobacterium_phosphoreum_A12_bc58__testmultiplegenomes.RAST.CDS.4154

28. (3R)-3-Hydroxybutanoyl-[acyl-carrier-protein] hydro-lyase (rxn05331_c0), EC 2.3.1.85, 2.3.1.86, 4.2.1.58
   D-3-Hydroxydodecanoyl-[acp] <-> H2O + (2E)-Dodecenoyl-[acp]  (cytosol_0)
   Genes: (Photobacterium_phosphoreum_A12_bc58__testmultiplegenomes.RAST.CDS.3354 or Photobacterium_phosphoreum_A12_bc58__testmultiplegenomes.RAST.CDS.3353) or (Photobacterium_phosphoreum_A12_bc58__testmultiplegenomes.RAST.CDS.2332 or Photobacterium_phosphoreum_A12_bc58__testmultiplegenomes.RAST.CDS.2333)

29. Dodecanoyl acyl carrier protein malonyl CoA C acyltransferasedecarboxylating oxoacyl and enoyl reducing (rxn05324_c0), EC 1.3.1.9, 2.3.1.86
   NADH + 2 H+ + (2E)-Dodecenoyl-[acp] -> NAD + Dodecanoyl-ACP  (cytosol_0)
   Genes: Photobacterium_phosphoreum_A12_bc58__testmultiplegenomes.RAST.CDS.1868

30. Acetyl-CoA:carbon-dioxide ligase (ADP-forming) (rxn00533_c0), EC 6.4.1.2
   ATP + Acetyl-CoA + H2CO3 -> ADP + Phosphate + H+ + Malonyl-CoA  (cytosol_0)
   Genes: (Photobacterium_phosphoreum_A12_bc58__testmultiplegenomes.RAST.CDS.3346 or Photobacterium_phosphoreum_A12_bc58__testmultiplegenomes.RAST.CDS.3345) or Photobacterium_phosphoreum_A12_bc58__testmultiplegenomes.RAST.CDS.3093

31. (3R)-3-Hydroxypalmitoyl-[acyl-carrier-protein] hydro-lyase (rxn05332_c0), EC 2.3.1.85, 2.3.1.86, 4.2.1.61
   R-3-hydroxypalmitoyl-acyl-carrierprotein- <-> H2O + (2E)-Hexadecenoyl-[acp]  (cytosol_0)
   Genes: (Photobacterium_phosphoreum_A12_bc58__testmultiplegenomes.RAST.CDS.3354 or Photobacterium_phosphoreum_A12_bc58__testmultiplegenomes.RAST.CDS.3353) or (Photobacterium_phosphoreum_A12_bc58__testmultiplegenomes.RAST.CDS.2333 or Photobacterium_phosphoreum_A12_bc58__testmultiplegenomes.RAST.CDS.2332)

32. Hexadecanoyl acyl carrier protein malonyl CoA C acyltransferasedecarboxylating oxoacyl and enoyl reducing (rxn05328_c0), EC 1.3.1.9, 2.3.1.86
   NADH + H+ + (2E)-Hexadecenoyl-[acp] -> NAD + hexadecanoyl-acp  (cytosol_0)
   Genes: Photobacterium_phosphoreum_A12_bc58__testmultiplegenomes.RAST.CDS.1868

33. (3R)-3-Hydroxybutanoyl-[acyl-carrier-protein] hydro-lyase (rxn05333_c0), EC 2.3.1.85, 2.3.1.86, 4.2.1.58
   (R)-3-Hydroxydecanoyl-[acyl-carrier protein] <-> H2O + H+ + (2E)-Decenoyl-[acp]  (cytosol_0)
   Genes: Photobacterium_phosphoreum_A12_bc58__testmultiplegenomes.RAST.CDS.2332 or Photobacterium_phosphoreum_A12_bc58__testmultiplegenomes.RAST.CDS.2333

34. Decanoyl acyl carrier protein malonyl CoA C acyltransferasedecarboxylating oxoacyl and enoyl reducing (rxn05327_c0), EC 1.3.1.9, 2.3.1.86
   NADH + 2 H+ + (2E)-Decenoyl-[acp] -> NAD + Decanoyl-ACP  (cytosol_0)
   Genes: Photobacterium_phosphoreum_A12_bc58__testmultiplegenomes.RAST.CDS.1868

35. decenoyl-[acyl-carrier-protein] delta2-trans-delta3-cis-isomerase (rxn07455_c0), EC 5.3.3.14
   (2E)-Decenoyl-[acp] <-> cis-3-Decenoyl-[acyl-carrier protein]  (cytosol_0)
   Genes: (Photobacterium_phosphoreum_A12_bc58__testmultiplegenomes.RAST.CDS.2333 or Photobacterium_phosphoreum_A12_bc58__testmultiplegenomes.RAST.CDS.2332) or (Photobacterium_phosphoreum_A12_bc58__testmultiplegenomes.RAST.CDS.2332 or Photobacterium_phosphoreum_A12_bc58__testmultiplegenomes.RAST.CDS.2333)